Organism: Brassica oleracea
Source: PlantRegMap (part 3 of 7)

Genes with the motif in their promoter, continued:
LOC106303904, LOC106334856, LOC106315544, LOC106309537, LOC106334852, LOC106322629, LOC106325121, LOC106336656, LOC106326187, LOC106292551, LOC106335943, LOC106331826, LOC106299039, LOC106300991, LOC106335490, LOC106312896, LOC106317839, LOC106328479, LOC106297544, LOC106298230, LOC106344910, LOC106318806, LOC106343318, LOC106323940, LOC106333518,
LOC106306827, LOC106340840, LOC106341664, LOC106319130, LOC106312557, LOC106342108, LOC106301249, LOC106319344, LOC106334859, LOC106314228, LOC106296560, LOC106299507, LOC106318123, LOC106308753, LOC106341800, LOC106322973, LOC106332020, LOC106327122, LOC106293994, LOC106322158, LOC106333932, LOC106342277, LOC106327057, LOC106301312, LOC106335611,
LOC106332380, LOC106340384, LOC106294079, LOC106338861, LOC106331945, LOC106343559, LOC106339276, LOC106332898, LOC106314144, LOC106297075, LOC106330471, LOC106335480, LOC106293873, LOC106316239, LOC106337101, LOC106309132, LOC106327353, LOC106325743, LOC106293185, LOC106332293, LOC106292765, LOC106293565, LOC106298438, LOC106315783, LOC106294968,
LOC106336834, LOC106293032, LOC106292909, LOC106327218, LOC106301972, LOC106315450, LOC106325057, LOC106317816, LOC106319902, LOC106313388, LOC106328680, LOC106336586, LOC106311491, LOC106307323, LOC106315897, LOC106312592, LOC106298722, LOC106316956, LOC106340074, LOC106308268, LOC106339703, LOC106338840, LOC106306146, LOC106331057, LOC106308029,
LOC106312277, LOC106335898, LOC106298304, LOC106327626, LOC106307623, LOC106342809, LOC106328867, LOC106292480, LOC106308777, LOC106341711, LOC106304104, LOC106304219, LOC106333639, LOC106313082, LOC106313885, LOC106343070, LOC106306969, LOC106331300, LOC106329748, LOC106306495, LOC106292422, LOC106295106, LOC106295634, LOC106331629, LOC106327366,
LOC106335724, LOC106310563, LOC106294568, LOC106316233, LOC106313566, LOC106304409, LOC106314234, LOC106333935, LOC106330053, LOC106327361, LOC106295169, LOC106343112, LOC106344474, LOC106311368, LOC106310761, LOC106293305, LOC106343273, LOC106328833, LOC106333106, LOC106327924, LOC106305549, LOC106334846, LOC106294472, LOC106317607, LOC106307053,
LOC106303965, LOC106344177, LOC106297871, LOC106298928, LOC106310911, LOC106329201, LOC106316572, LOC106292623, LOC106310311, LOC106317801, LOC106325436, LOC106342371, LOC106292540, LOC106297473, LOC106314368, LOC106320838, LOC106335937, LOC106294421, LOC106301981, LOC106312154, LOC106311119, LOC106336070, LOC106316419, LOC106336304, LOC106306607,
LOC106306496, LOC106295265, LOC106309790, LOC106298713, LOC106309045, LOC106342356, LOC106309062, LOC106328244, LOC106332017, LOC106293275, LOC106313196, LOC106325340, LOC106339269, LOC106314364, LOC106339615, LOC106340210, LOC106332844, LOC106315926, LOC106337675, LOC106327686, LOC106300330, LOC106313041, LOC106294740, LOC106298912, LOC106314548,
LOC106341071, LOC106314913, LOC106304038, LOC106309605, LOC106300994, LOC106313798, LOC106325640, LOC106292536, LOC106325955, LOC106320230, LOC106296823, LOC106294531, LOC106326249, LOC106318899, LOC106293881, LOC106305436, LOC106316293, LOC106292531, LOC106318131, LOC106298552, LOC106300152, LOC106343225, LOC106335132, LOC106339919, LOC106307125,
LOC106339286, LOC106314006, LOC106342440, LOC106328050, LOC106335603, LOC106295856, LOC106316335, LOC106328595, LOC106343557, LOC106317255, LOC106316693, LOC106344247, LOC106313604, LOC106308382, LOC106297676, LOC106335304, LOC106304211, LOC106320950, LOC106339870, LOC106344130, LOC106295845, LOC106296882, LOC106333112, LOC106313909, LOC106312090,
LOC106327521, LOC106318536, LOC106299977, LOC106306454, LOC106309332, LOC106317184, LOC106327426, LOC106314508, LOC106306198, LOC106338646, LOC106340048, LOC106339252, LOC106315281, LOC106302049, LOC106314699, LOC106328287, LOC106319027, LOC106307958, LOC106332484, LOC106334162, LOC106302383, LOC106298587, LOC106336838, LOC106344757, LOC106293134,
LOC106322451, LOC106309274, LOC106342869, LOC106344881, LOC106319326, LOC106341661, LOC106342890, LOC106298222, LOC106317598, LOC106340402, LOC106312957, LOC106332793, LOC106294590, LOC106299098, LOC106292878, LOC106328669, LOC106310262, LOC106323807, LOC106298505, LOC106300664, LOC106330961, LOC106313738, LOC106302221, LOC106323883, LOC106339673,
LOC106325990, LOC106342833, LOC106315557, LOC106310716, LOC106345023, LOC106334841, LOC106305012, LOC106317584, LOC106335115, LOC106301866, LOC106314044, LOC106339486, LOC106299754, LOC106318347, LOC106328840, LOC106305176, LOC106341603, LOC106338449, LOC106327665, LOC106339554, LOC106296027, LOC106306989, LOC106336652, LOC106321737, LOC106324358,
LOC106297398, LOC106333007, LOC106343582, LOC106333187, LOC106314608, LOC106301891, LOC106295070, LOC106319532, LOC106343402, LOC106331370, LOC106327105, LOC106313845, LOC106325123, LOC106303098, LOC106319723, LOC106295085, LOC106318237, LOC106294696, LOC106337337, LOC106303672, LOC106322767, LOC106301185, LOC106298239, LOC106310885, LOC106333962,
LOC106302107, LOC106308327, LOC106324900, LOC106292756, LOC106307174, LOC106313530, LOC106315900, LOC106336138, LOC106296811, LOC106310560, LOC106316017, LOC106294013, LOC106296736, LOC106298832, LOC106336578, LOC106305807, LOC106332888, LOC106305924, LOC106310320, LOC106339399, LOC106296926, LOC106302409, LOC106316272, LOC106338325, LOC106311280,
LOC106339232, LOC106312414, LOC106338540, LOC106316585, LOC106329799, LOC106307429, LOC106293138, LOC106335806, LOC106300042, LOC106324424, LOC106325385, LOC106306429, LOC106327019, LOC106327894, LOC106316680, LOC106308858, LOC106333783, LOC106300434, LOC106333043, LOC106305948, LOC106315516, LOC106319253, LOC106319576, LOC106341205, LOC106321031,
LOC106310098, LOC106313183, LOC106319487, LOC106308629, LOC106322737, LOC106294130, LOC106310919, LOC106331674, LOC106336271, LOC106312920, LOC106344232, LOC106339515, LOC106319765, LOC106310348, LOC106328601, LOC106315638, LOC106324157, LOC106292793, LOC106314014, LOC106296857, LOC106333608, LOC106310250, LOC106341678, LOC106295978, LOC106325953,
LOC106325814, LOC106293664, LOC106335907, LOC106328858, LOC106297704, LOC106331790, LOC106308954, LOC106339116, LOC106311155, LOC106330377, LOC106296592, LOC106316765, LOC106343697, LOC106311622, LOC106327992, LOC106333875, LOC106308834, LOC106343980, LOC106343843, LOC106300659, LOC106317745, LOC106321048, LOC106329901, LOC106342338, LOC106306322,
LOC106325776, LOC106294205, LOC106332962, LOC106336719, LOC106301100, LOC106308087, LOC106327024, LOC106309557, LOC106325176, LOC106325754, LOC106343327, LOC106319858, LOC106331393, LOC106316689, LOC106320659, LOC106336050, LOC106317288, LOC106327788, LOC106306798, LOC106344154, LOC106302082, LOC106297997, LOC106323204, LOC106296852, LOC106302293,
LOC106303829, LOC106337236, LOC106314112, LOC106334058, LOC106311923, LOC106312905, LOC106317247, LOC106319363, LOC106302003, LOC106296960, LOC106293274, LOC106304579, LOC106302215, LOC106326820, LOC106303953, LOC106297260, LOC106342204, LOC106296317, LOC106316770, LOC106313282, LOC106334044, LOC106307743, LOC106316136, LOC106300312, LOC106320823,
LOC106341610, LOC106325954, LOC106336615, LOC106326913, LOC106329012, LOC106318787, LOC106342236, LOC106307646, LOC106324439, LOC106309382, LOC106300180, LOC106343512, LOC106325064, LOC106318579, LOC106307689, LOC106315255, LOC106293871, LOC106338999, LOC106317449, LOC106315826, LOC106303537, LOC106327936, LOC106333487, LOC106312756, LOC106313935,
LOC106308874, LOC106315522, LOC106301992, LOC106297670, LOC106301156, LOC106342296, LOC106343662, LOC106313170, LOC106333132, LOC106324920, LOC106292777, LOC106331939, LOC106336915, LOC106294849, LOC106312945, LOC106328563, LOC106328887, LOC106316088, LOC106314958, LOC106306443, LOC106321126, LOC106340248, LOC106329519, LOC106339485, LOC106306502,
LOC106314874, LOC106295866, LOC106343150, LOC106313929, LOC106343788, LOC106308079, LOC106313384, LOC106305782, LOC106320165, LOC106300417, LOC106310394, LOC106330176, LOC106314005, LOC106300381, LOC106343249, LOC106302292, LOC106333241, LOC106341419, LOC106327369, LOC106299978, LOC106319536, LOC106300993, LOC106316546, LOC106337705, LOC106303061,
LOC106299049, LOC106341642, LOC106336340, LOC106293137, LOC106314003, LOC106301433, LOC106301708, LOC106315778, LOC106344597, LOC106299314, LOC106336790, LOC106334490, LOC106322520, LOC106341955, LOC106315230, LOC106316459, LOC106338901, LOC106294697, LOC106331765, LOC106311439, LOC106307239, LOC106329222, LOC106343837, LOC106306997, LOC106322655,
LOC106314007, LOC106333265, LOC106310026, LOC106292637, LOC106316420, LOC106305671, LOC106318940, LOC106316152, LOC106335472, LOC106303897, LOC106326686, LOC106309612, LOC106305229, LOC106327338, LOC106323640, LOC106328406, LOC106334779, LOC106333284, LOC106300576, LOC106336481, LOC106340461, LOC106328584, LOC106324786, LOC106292478, LOC106300165,
LOC106342766, LOC106342744, LOC106331372, LOC106323467, LOC106293435, LOC106320574, LOC106315786, LOC106333643, LOC106301525, LOC106300538, LOC106327917, LOC106313293, LOC106322717, LOC106316408, LOC106311964, LOC106306033, LOC106305340, LOC106298445, LOC106317955, LOC106333240, LOC106301748, LOC106315846, LOC106337952, LOC106293121, LOC106328528,
LOC106294935, LOC106313494, LOC106318458, LOC106325520, LOC106306142, LOC106340508, LOC106330865, LOC106310881, LOC106329969, LOC106330107, LOC106308494, LOC106305958, LOC106331363, LOC106334950, LOC106325192, LOC106310224, LOC106312276, LOC106311743, LOC106298709, LOC106313432, LOC106317774, LOC106315819, LOC106331914, LOC106325546, LOC106344012,
LOC106332274, LOC106304047, LOC106334411, LOC106303787, LOC106329001, LOC106342406, LOC106331628, LOC106314825, LOC106319093, LOC106312555, LOC106327494, LOC106294064, LOC106298223, LOC106315570, LOC106313000, LOC106300508, LOC106307092, LOC106342008, LOC106295613, LOC106339470, LOC106319147, LOC106292867, LOC106337386, LOC106337429, LOC106343100,
LOC106299812, LOC106331951, LOC106297007, LOC106339556, LOC106309652, LOC106324885, LOC106294123, LOC106340896, LOC106300139, LOC106314843, LOC106330836, LOC106316289, LOC106316141, LOC106320737, LOC106324771, LOC106333636, LOC106304959, LOC106303620, LOC106295231, LOC106297095, LOC106292897, LOC106319566, LOC106319556, LOC106293155, LOC106325248,
LOC106331144, LOC106302085, LOC106319567, LOC106335984, LOC106336250, LOC106312071, LOC106296343, LOC106305359, LOC106318549, LOC106297240, LOC106310055, LOC106319274, LOC106336600, LOC106296966, LOC106320527, LOC106311225, LOC106304531, LOC106328660, LOC106337297, LOC106337059, LOC106306349, LOC106307166, LOC106296973, LOC106311869, LOC106303135,
LOC106339034, LOC106328866, LOC106310735, LOC106328740, LOC106295902, LOC106311315, LOC106329684, LOC106333123, LOC106311567, LOC106305091, LOC106295139, LOC106326243, LOC106296937, LOC106295011, LOC106303317, LOC106323930, LOC106326272, LOC106340714, LOC106319747, LOC106309570, LOC106304637, LOC106292829, LOC106339374, LOC106299286, LOC106313023,
LOC106304388, LOC106303494, LOC106327352, LOC106318757, LOC106315036, LOC106316137, LOC106338573, LOC106335190, LOC106299484, LOC106344271, LOC106318418, LOC106294871, LOC106306932, LOC106312548, LOC106292660, LOC106309952, LOC106326338, LOC106308892, LOC106297658, LOC106296093, LOC106296860, LOC106315627, LOC106300809, LOC106319456, LOC106302655,
LOC106299990, LOC106325612, LOC106298450, LOC106307389, LOC106299297, LOC106312657, LOC106317390, LOC106311902, LOC106309858, LOC106319651, LOC106337359, LOC106340430, LOC106301711, LOC106299590, LOC106304310, LOC106301463, LOC106296750, LOC106325668, LOC106333836, LOC106308734, LOC106298087, LOC106319571, LOC106294752, LOC106303318, LOC106305686,
LOC106339078, LOC106314040, LOC106339906, LOC106331267, LOC106309273, LOC106307957, LOC106292331, LOC106316715, LOC106306102, LOC106296869, LOC106326130, LOC106305847, LOC106320361, LOC106320067, LOC106317501, LOC106305407, LOC106325382, LOC106315161, LOC106340405, LOC106330922, LOC106310582, LOC106294119, LOC106292704, LOC106334997, LOC106294917,
LOC106325791, LOC106342499, LOC106306007, LOC106312540, LOC106316034, LOC106293821, LOC106299196, LOC106306843, LOC106333004, LOC106336769, LOC106332178, LOC106313589, LOC106318616, LOC106325963, LOC106343677, LOC106329272, LOC106317098, LOC106315296, LOC106324887, LOC106337259, LOC106320951, LOC106331985, LOC106341577, LOC106301807, LOC106336633,
LOC106316251, LOC106320540, LOC106342431, LOC106315656, LOC106321067, LOC106320739, LOC106326748, LOC106333726, LOC106311437, LOC106325785, LOC106313033, LOC106326371, LOC106295566, LOC106336763, LOC106343562, LOC106329266, LOC106304454, LOC106341317, LOC106324194, LOC106316543, LOC106303864, LOC106339686, LOC106320088, LOC106329006, LOC106335444,
LOC106308776, LOC106295925, LOC106304739, LOC106311756, LOC106326033, LOC106316344, LOC106294575, LOC106294676, LOC106336736, LOC106293005, LOC106318517, LOC106342617, LOC106318268, LOC106335750, LOC106307584, LOC106303851, LOC106329462, LOC106316819, LOC106313664, LOC106318035, LOC106340993, LOC106343016, LOC106343161, LOC106324766, LOC106340043,
LOC106324991, LOC106314484, LOC106309691, LOC106328771, LOC106309445, LOC106296199, LOC106317825, LOC106294772, LOC106334402, LOC106304850, LOC106328633, LOC106317451, LOC106338672, LOC106331929, LOC106336883, LOC106293007, LOC106295884, LOC106311482, LOC106327453, LOC106318815, LOC106317936, LOC106308526, LOC106336899, LOC106307408, LOC106342605,
LOC106295091, LOC106292458, LOC106325930, LOC106314846, LOC106314292, LOC106294086, LOC106330805, LOC106304832, LOC106340252, LOC106323294, LOC106328825, LOC106339517, LOC106301487, LOC106295965, LOC106324967, LOC106317934, LOC106334850, LOC106337829, LOC106332031, LOC106314849, LOC106312582, LOC106305399, LOC106297391, LOC106320385, LOC106301591,
LOC106342723, LOC106295322, LOC106294971, LOC106295173, LOC106328505, LOC106321626, LOC106345088, LOC106328971, LOC106304300, LOC106314842, LOC106335949, LOC106324428, LOC106307000, LOC106338248, LOC106319666, LOC106327663, LOC106309750, LOC106308927, LOC106343191, LOC106344674, LOC106337896, LOC106313480, LOC106323978, LOC106315294, LOC106323104,
LOC106343202, LOC106317145, LOC106325968, LOC106295512, LOC106303344, LOC106298129, LOC106303030, LOC106336453, LOC106296538, LOC106335233, LOC106304926, LOC106300919, LOC106340357, LOC106305133, LOC106295641, LOC106327920, LOC106307502, LOC106310831, LOC106337873, LOC106326804, LOC106328279, LOC106342614, LOC106299612, LOC106303339, LOC106304128,
LOC106309203, LOC106344895, LOC106325952, LOC106314299, LOC106321027, LOC106342565, LOC106320048, LOC106336699, LOC106320798, LOC106321159, LOC106339409, LOC106308778, LOC106326299, LOC106303832, LOC106320120, LOC106333047, LOC106314060, LOC106309280, LOC106310748, LOC106317455, LOC106322048, LOC106302344, LOC106316491, LOC106301658, LOC106311821,
LOC106316621, LOC106296062, LOC106311903, LOC106323958, LOC106303647, LOC106314359, LOC106299121, LOC106303224, LOC106297367, LOC106293526, LOC106306630, LOC106334472, LOC106341542, LOC106320496, LOC106326911, LOC106292384, LOC106316957, LOC106298435, LOC106327883, LOC106300758, LOC106293212, LOC106309561, LOC106318086, LOC106296117, LOC106312033,
LOC106343239, LOC106322544, LOC106320332, LOC106293978, LOC106319139, LOC106320169, LOC106307122, LOC106318825, LOC106298366, LOC106337716, LOC106299866, LOC106328536, LOC106313450, LOC106313087, LOC106304987, LOC106342660, LOC106321477, LOC106332535, LOC106311188, LOC106343442, LOC106329537, LOC106333156, LOC106345053, LOC106307202, LOC106342001,
LOC106336766, LOC106308498, LOC106329465, LOC106298895, LOC106337604, LOC106300958, LOC106339217, LOC106292698, LOC106303751, LOC106305874, LOC106311477, LOC106295409, LOC106342787, LOC106327595, LOC106318751, LOC106308270, LOC106340870, LOC106339844, LOC106317492, LOC106301213, LOC106342573, LOC106299449, LOC106339156, LOC106318559, LOC106294701,
LOC106296659, LOC106332741, LOC106297049, LOC106333281, LOC106320119, LOC106331754, LOC106303312, LOC106322588, LOC106299214, LOC106307141, LOC106298306, LOC106323446, LOC106315307, LOC106302162, LOC106312345, LOC106296519, LOC106305366, LOC106331632, LOC106334873, LOC106312880, LOC106301915, LOC106328391, LOC106342569, LOC106313887, LOC106328416,
LOC106340150, LOC106325244, LOC106302265, LOC106325287, LOC106317973, LOC106298111, LOC106296468, LOC106340629, LOC106309540, LOC106305897, LOC106337627, LOC106326318, LOC106314154, LOC106327437, LOC106297747, LOC106293333, LOC106301979, TRNAT-AGU, LOC106311248, LOC106295234, LOC106294271, LOC106325862, LOC106337543, LOC106330699, LOC106303582,
LOC106303506, LOC106323157, LOC106300887, LOC106341423, LOC106323886, LOC106300838, LOC106308360, LOC106340093, LOC106302109, LOC106309715, LOC106332778, LOC106321042, rps4, LOC106318979, LOC106302127, LOC106339272, LOC106306716, LOC106328741, LOC106306713, LOC106298890, LOC106312026, LOC106300517, LOC106294451, LOC106324891, LOC106299431,
LOC106314897, LOC106341234, LOC106331952, LOC106293546, LOC106312852, LOC106295852, LOC106341380, LOC106300717, LOC106299384, LOC106296042, LOC106323549, LOC106292544, LOC106325510, LOC106340056, LOC106321012, LOC106340291, LOC106309302, LOC106305606, LOC106325878, LOC106329039, LOC106314884, LOC106342285, LOC106333207, LOC106296930, LOC106306414,
LOC106340289, LOC106311940, LOC106326423, LOC106313570, LOC106333488, LOC106294238, LOC106318840, LOC106333609, LOC106329805, LOC106316143, LOC106338316, LOC106306147, LOC106331556, LOC106325448, LOC106294349, LOC106328570, LOC106343095, LOC106305778, LOC106341272, LOC106328135, LOC106309697, LOC106325969, LOC106305360, LOC106317861, LOC106309055,
LOC106301720, LOC106341789, LOC106331488, LOC106302483, LOC106319542, LOC106301366, LOC106298281, LOC106325081, LOC106332478, LOC106320101, LOC106327335, LOC106301878, LOC106298847, LOC106301193, LOC106298433, LOC106292922, LOC106330393, LOC106337488, LOC106332841, LOC106294121, LOC106315888, LOC106341907, LOC106318913, LOC106320676, LOC106294855,
LOC106339300, LOC106325062, LOC106297564, LOC106301313, LOC106300469, LOC106311311, LOC106309040, LOC106299162, LOC106326510, LOC106311952, LOC106300552, LOC106310758, LOC106325454, LOC106341354, LOC106327178, LOC106292948, LOC106340771, LOC106293119, LOC106326916, LOC106295087, LOC106296760, LOC106331964, LOC106301304, LOC106342266, LOC106306391,
LOC106328549, LOC106335140, LOC106296428, LOC106340282, LOC106321843, LOC106311848, LOC106335847, LOC106337253, LOC106343714, LOC106299345, LOC106304210, LOC106341593, LOC106332456, LOC106319537, LOC106313430, LOC106293051, LOC106302355, LOC106295909, LOC106328175, LOC106311087, LOC106292844, LOC106335039, LOC106316356, LOC106336958, LOC106323170,
LOC106306689, LOC106336415, LOC106331333, LOC106335387, LOC106326985, LOC106336765, LOC106314461, LOC106337500, LOC106297867, LOC106305220, LOC106312253, LOC106336236, LOC106339026, LOC106292750, LOC106335421, LOC106337179, LOC106328939, LOC106329208, LOC106327932, LOC106308047, LOC106318951, LOC106330343, LOC106317362, LOC106301985, LOC106344966,
LOC106299506, LOC106316106, LOC106334049, LOC106343782, LOC106308513, LOC106295436, LOC106325234, LOC106295160, LOC106337142, LOC106297077, LOC106295221, LOC106306527, LOC106299911, LOC106318402, LOC106296935, LOC106341446, LOC106309787, LOC106335716, LOC106340334, LOC106312732, LOC106309492, LOC106328769, LOC106292572, TRNAR-UCU, LOC106336344,
LOC106343560, LOC106310210, LOC106334781, LOC106342802, LOC106309909, LOC106336674, LOC106318388, LOC106298284, LOC106316345, LOC106309830, LOC106308808, LOC106302212, LOC106294790, LOC106317171, LOC106303900, LOC106317420, LOC106293695, LOC106302910, LOC106318419, LOC106336796, LOC106295066, LOC106292791, LOC106309390, LOC106332177, LOC106298311,
LOC106343819, LOC106341917, LOC106316855, LOC106317125, LOC106343746, LOC106338427, LOC106305484, LOC106341253, LOC106332461, LOC106307679, LOC106293397, LOC106293800, LOC106336455, LOC106297972, LOC106333573, LOC106318127, LOC106344487, LOC106300548, LOC106332720, LOC106308017, LOC106319929, LOC106313084, LOC106328893, LOC106319774, LOC106316591,
LOC106304591, LOC106301195, LOC106317312, LOC106315223, LOC106344111, LOC106331560, LOC106325685, LOC106327874, LOC106324206, LOC106315618, LOC106336596, LOC106321088, LOC106305645, LOC106301539, LOC106296507, LOC106295830, LOC106295522, LOC106306464, LOC106303945, LOC106314305, LOC106326511, LOC106336972, LOC106301122, LOC106330269, LOC106306833,
LOC106303456, LOC106313592, LOC106342297, LOC106338741, LOC106336688, LOC106307678, LOC106306490, LOC106332965, LOC106300497, LOC106295835, LOC106293845, LOC106324147, LOC106336062, LOC106327648, LOC106309106, LOC106316535, LOC106332846, LOC106293918, LOC106323688, LOC106306221, LOC106305922, LOC106331296, LOC106307186, LOC106325613, LOC106313389,
LOC106328928, LOC106342947, LOC106333046, LOC106339897, LOC106334390, LOC106324423, LOC106306497, LOC106309677, LOC106315391, LOC106327357, LOC106336268, LOC106310372, LOC106337781, LOC106332316, LOC106340587, LOC106311726, LOC106309669, LOC106327968, LOC106320089, LOC106337326, LOC106326325, LOC106311894, LOC106303424, LOC106308145, LOC106311835,
LOC106311641, LOC106306839, LOC106340804, LOC106319388, LOC106326834, LOC106293351, LOC106312630, LOC106340802, LOC106306562, LOC106302062, LOC106307028, LOC106341629, LOC106299782, LOC106313139, LOC106292482, LOC106337598, LOC106335554, LOC106343052, LOC106309345, LOC106343158, LOC106315209, LOC106327128, LOC106317076, LOC106312138, LOC106337189,
LOC106319415, LOC106300933, LOC106327919, LOC106304811, LOC106326059, LOC106311932, LOC106301829, LOC106313819, LOC106331735, LOC106310130, LOC106335009, LOC106325093, LOC106341106, LOC106325545, LOC106323211, LOC106327474, LOC106324278, LOC106313340, LOC106299152, LOC106340810, LOC106329779, LOC106324388, LOC106315960, LOC106303536, LOC106297169,
LOC106339970, LOC106341392, LOC106316175, LOC106340904, LOC106319116, LOC106326505, LOC106292748, LOC106340459, LOC106313185, LOC106302182, LOC106326359, LOC106328986, LOC106323895, LOC106337360, LOC106329526, LOC106311679, LOC106301314, LOC106341601, LOC106322707, LOC106314617, LOC106308435, LOC106338555, LOC106319097, LOC106298783, LOC106335230,
LOC106295243, LOC106294876, LOC106300318, LOC106294864, LOC106309371, LOC106329512, LOC106298265, LOC106335582, LOC106316661, LOC106306038, LOC106299894, LOC106294926, LOC106301270, LOC106292970, LOC106295664, LOC106310523, LOC106336515, LOC106304368, LOC106328009, LOC106294496, LOC106334755, LOC106335544, LOC106319615, LOC106322912, LOC106298318,
LOC106339780, LOC106332958, LOC106301792, LOC106293163, LOC106335182, LOC106344163, LOC106339723, LOC106310984, LOC106334905, LOC106299126, LOC106324861, LOC106321348, LOC106298264, LOC106309038, LOC106300225, LOC106304823, LOC106301347, LOC106297859, LOC106331039, LOC106336425, LOC106326947, LOC106303452, LOC106292425, LOC106292934, LOC106294833,
LOC106304678, LOC106296254, LOC106318545, LOC106316868, LOC106332473, LOC106324561, LOC106335402, LOC106310841, LOC106315324, LOC106321563, LOC106343199, LOC106341744, LOC106317168, LOC106299884, LOC106327356, LOC106328197, LOC106337096, LOC106319628, LOC106304448, LOC106304081, LOC106320489, LOC106343590, LOC106311067, LOC106298204, LOC106324841,
LOC106324405, LOC106311862, LOC106328642, LOC106340099, LOC106342387, LOC106344718, LOC106342110, LOC106316396, LOC106341873, LOC106316062, LOC106332995, LOC106302454, LOC106340184, LOC106303960, LOC106327792, LOC106337399, LOC106302104, LOC106293054, LOC106301914, LOC106292657, LOC106303703, LOC106328810, LOC106329234, LOC106332364, LOC106312509,
LOC106339359, LOC106295326, LOC106333465, LOC106320899, LOC106337081, LOC106315724, LOC106336430, LOC106323017, LOC106340227, LOC106326525, LOC106296089, LOC106340344, LOC106316820, LOC106297317, LOC106295170, LOC106307230, LOC106310036, LOC106306934, LOC106310559, LOC106342811, LOC106296006, LOC106327985, LOC106327215, LOC106319660, LOC106299854,
LOC106302017, LOC106344131, LOC106299558, LOC106318996, LOC106328314, LOC106342237, LOC106305376, LOC106343293, LOC106332106, LOC106315680, LOC106316236, LOC106310822, LOC106320874, LOC106315279, LOC106295113, LOC106340516, LOC106325147, LOC106307007, LOC106341482, LOC106318078, LOC106331037, LOC106327890, LOC106311264, LOC106308140, LOC106326004,
LOC106322323, LOC106317008, LOC106324081, LOC106307137, LOC106303178, LOC106311008, LOC106296726, LOC106292288, LOC106294843, LOC106328325, LOC106305209, LOC106293814, LOC106300201, LOC106307917, LOC106313065, LOC106335064, LOC106323408, LOC106306580, LOC106312217, LOC106337071, LOC106341899, LOC106341015, LOC106329393, LOC106328102, LOC106334022

Regulon: LOC106296335 targets
